Glycerophospholipid metabolism in Maridesulfovibrio hydrothermalis AM13 = DSM 14728

Class: Membrane lipid metabolism. Proteins placed by automatic annotation (unreviewed entries).

Member: glycerol-3-phosphate dehydrogenase [NAD(P)(+)] (EC 1.1.1.94); glycerol-3-phosphate dehydrogenase (NAD(+)) (EC 1.1.1.8). Genes: gpsA (DESAM_20151, L0R8A1)
  sn-glycerol 3-phosphate + NAD(+) = dihydroxyacetone phosphate + NADH + H(+) [RHEA:11092]
  sn-glycerol 3-phosphate + NADP(+) = dihydroxyacetone phosphate + NADPH + H(+) [RHEA:11096]
